Organism: Lotus japonicus
Source: MapMan bin assignment (MapMan store resource 543)

Genes assigned to this bin (2):
- lotjagi1g1v0738100
- lotjagi5g1v0106500

MapMan bin: RNA processing > organelle machinery > RNA homeostasis > plastidial mRNA stabilisation > ribonucleoprotein (CP33a)
Identifier: 16.6.3.3.3
Parent bin: RNA processing > organelle machinery > RNA homeostasis > plastidial mRNA stabilisation
